# Protein modification > phosphorylation > CAMK protein kinase superfamily > protein kinase (PEPRK)

Organism: Brassica rapa
Source: MapMan bin assignment (PLAZA 5.0)

Genes assigned to this bin (5):
BraA06t24089Z, BraA08t35192Z, BraA08t35199Z, BraA09t41716Z, BraA09t41724Z

Identifier: 18.4.5.6
Parent bin: Protein modification > phosphorylation > CAMK protein kinase superfamily
